L-phenylalanine degradation in Alteromonas profundi

Class: Amino-acid degradation. Proteins placed by automatic annotation (unreviewed entries).

Sub-pathway: acetoacetate and fumarate from L-phenylalanine
Step 1 of 6: phenylalanine 4-monooxygenase (EC 1.14.16.1). Genes: GTH32_11700 (A0A7X5LM23)
  (6R)-L-erythro-5,6,7,8-tetrahydrobiopterin + L-phenylalanine + O2 = (4aS,6R)-4a-hydroxy-L-erythro-5,6,7,8-tetrahydrobiopterin + L-tyrosine [RHEA:20273]
